Transport, Outer Membrane Porin in Sciscionella marina DSM 45152
Subsystem of EMBL GEMs Sciscionella marina DSM 45152, a genome-scale metabolic model of Sciscionella marina DSM 45152. It holds 52 reactions.
The model file names no subsystems; reactions are grouped by the subsystem or pathway that their identifiers have in BiGG, VMH, KEGG or MetaCyc, so a group may be only a fragment of its pathway.

- 3 Hydroxyphenylacetic acid [extracellular space] <-> 3 Hydroxyphenylacetic acid [periplasm]. 3 hydroxyphenylacetic acid transport via diffusion extracellular to periplasm, no gene assigned.
- 4-Aminobutanoate [extracellular space] <-> 4-Aminobutanoate [periplasm]. 4-aminobutyrate transport via diffusion (extracellular to periplasm), no gene assigned.
- Adenine [extracellular space] <-> Adenine [periplasm]. Adenine transport via diffusion (extracellular to periplasm), no gene assigned.
- Agmatine [extracellular space] <-> Agmatine [periplasm]. Agmatine transport via diffusion (extracellular to periplasm), no gene assigned.
- 2-Oxoglutarate [extracellular space] <-> 2-Oxoglutarate [periplasm]. Alpha-ketoglutarate transport via diffusion (extracellular to periplasm), no gene assigned.
- L-Alanine [extracellular space] <-> L-Alanine [periplasm]. L-alanine transport via diffusion (extracellular to periplasm), no gene assigned.
- Allantoin [extracellular space] <-> Allantoin [periplasm]. Allantoin transport via diffusion (extracellular to periplasm), no gene assigned.
- N-Acetyl-D-glucosamine(anhydrous)N-Acetylmuramic acid [extracellular space] <-> N-Acetyl-D-glucosamine(anhydrous)N-Acetylmuramic acid [periplasm]. GlcNAc-anhMurNAc transport via diffusion (extracellular to periplasm), no gene assigned.
- L-Arginine [extracellular space] <-> L-Arginine [periplasm]. L-arginine transport via diffusion (extracellular to periplasm), no gene assigned.
- Arsenite [extracellular space] <-> Arsenite [periplasm]. Arsenite transport via diffusion (extracellular to periplasm), no gene assigned.
- Beta-Alanine [extracellular space] <-> Beta-Alanine [periplasm]. Beta-alanine transport via diffusion (extracellular to periplasm), no gene assigned.
- Butanesulfonate [extracellular space] <-> Butanesulfonate [periplasm]. Butanesulfonate transport via diffusion (extracellular to periplasm), no gene assigned.
- Butyrate (n-C4:0) [extracellular space] <-> Butyrate (n-C4:0) [periplasm]. Butyrate transport via diffusion (extracellular to periplasm), no gene assigned.
- Calcium [extracellular space] <-> Calcium [periplasm]. Calcium (Ca+2) transport via diffusion (extracellular to periplasm) (EC 3.6.3.8), no gene assigned.
- Cadmium [extracellular space] <-> Cadmium [periplasm]. Cadmium (Cd+2) transport via diffusion (extracellular to periplasm), no gene assigned.
- Choline [extracellular space] <-> Choline [periplasm]. Choline transport via diffusion (extracellular to periplasm), no gene assigned.
- Citrate [extracellular space] <-> Citrate [periplasm]. Citrate transport via diffusion (extracellular to periplasm), no gene assigned.
- Chloride [extracellular space] <-> Chloride [periplasm]. Chloride (Cl-1) transport via diffusion (extracellular to periplasm), no gene assigned.
- Co2+ [extracellular space] <-> Co2+ [periplasm]. Cobalt (Co+2) transport via diffusion (extracellular to periplasm), no gene assigned.
- Decanoate (n-C10:0) [extracellular space] <-> Decanoate (n-C10:0) [periplasm]. Decanoate transport via diffusion (extracellular to periplasm), no gene assigned.
- D-Serine [extracellular space] <-> D-Serine [periplasm]. D-serine transport via diffusion (extracellular to periplasm), no gene assigned.
- Ethanesulfonate [extracellular space] <-> Ethanesulfonate [periplasm]. Ethanesulfonate transport via diffusion (extracellular to periplasm), no gene assigned.
- Fe2+ [extracellular space] <-> Fe2+ [periplasm]. Iron (II) transport via diffusion (extracellular to periplasm), no gene assigned.
- D-Fructose [extracellular space] <-> D-Fructose [periplasm]. D-fructose transport via diffusion (extracellular to periplasm), no gene assigned.
- Glycerophosphoglycerol [extracellular space] <-> Glycerophosphoglycerol [periplasm]. Glycerophoglycerol transport via diffusion (extracellular to periplasm), no gene assigned.
- L-Galactonate [extracellular space] <-> L-Galactonate [periplasm]. L-galactonate transport via diffusion (extracellular to periplasm), no gene assigned.
- D-Galactarate [extracellular space] <-> D-Galactarate [periplasm]. D-galactarte transport via diffusion (extracellular to periplasm), no gene assigned.
- D-Glucose [extracellular space] <-> D-Glucose [periplasm]. Glucose transport via diffusion (extracellular to periplasm), no gene assigned.
- L-Glutamine [extracellular space] <-> L-Glutamine [periplasm]. L-glutamine transport via diffusion (extracellular to periplasm), no gene assigned.
- Glycine betaine [extracellular space] <-> Glycine betaine [periplasm]. Glycine betaine transport via diffusion (extracellular to periplasm), no gene assigned.
- Glycine [extracellular space] <-> Glycine [periplasm]. Glycine transport via diffusion (extracellular to periplasm), no gene assigned.
- H2O [extracellular space] <-> H2O [periplasm]. H2O transport via diffusion (extracellular to periplasm), spontaneous (no gene).
- Hg2+ [extracellular space] <-> Hg2+ [periplasm]. Mercury (Hg+2) transport via diffusion (extracellular to periplasm), no gene assigned.
- Myo-Inositol [extracellular space] <-> Myo-Inositol [periplasm]. Inositol transport via diffusion (extracellular to periplasm), no gene assigned.
- Isethionic acid [extracellular space] <-> Isethionic acid [periplasm]. Isethionate transport via diffusion (extracellular to periplasm), no gene assigned.
- Melibiose [extracellular space] <-> Melibiose [periplasm]. Melibiose transport via diffusion (extracellular to periplasm), no gene assigned.
- Magnesium [extracellular space] <-> Magnesium [periplasm]. Magnesium (Mg+2) transport via diffusion (extracellular to periplasm), no gene assigned.
- Methanesulfonate [extracellular space] <-> Methanesulfonate [periplasm]. Methanesulfonate transport via diffusion (extracellular to periplasm), no gene assigned.
- Ammonium [extracellular space] <-> Ammonium [periplasm]. Ammonia transport via diffusion (extracellular to periplasm), spontaneous (no gene).
- Nickel [extracellular space] <-> Nickel [periplasm]. Nickel transport via diffusion (extracellular to periplasm), no gene assigned.
- Octanoate (n-C8:0) [extracellular space] <-> Octanoate (n-C8:0) [periplasm]. Octanoate transport via diffusion (extracellular to periplasm), no gene assigned.
- L-Phenylalanine [extracellular space] <-> L-Phenylalanine [periplasm]. L-phenylalanine transport via diffusion (extracellular to periplasm), no gene assigned.
- Phosphonate [extracellular space] <-> Phosphonate [periplasm]. Phosphonate transport via diffusion (extracellular to periplasm), no gene assigned.
- L-Prolinylglycine [extracellular space] <-> L-Prolinylglycine [periplasm]. L-Prolinylglycine transport via diffusion (extracellular to periplasm), no gene assigned.
- D-Ribose [extracellular space] <-> D-Ribose [periplasm]. Ribose transport via diffusion (extracellular to periplasm), no gene assigned.
- Shikimate [extracellular space] <-> Shikimate [periplasm]. Shikimate transport via diffusion (extracellular to periplasm), no gene assigned.
- Sulfoacetate [extracellular space] <-> Sulfoacetate [periplasm]. Sulfoaceate transport via diffusion (extracellular to periplasm), no gene assigned.
- D-tartrate [extracellular space] <-> D-tartrate [periplasm]. D-tartrate transport via diffusion (extracellular to periplasm), no gene assigned.
- Taurine [extracellular space] <-> Taurine [periplasm]. Taurine transport via diffusion (extracellular to periplasm), no gene assigned.
- L-Threonine [extracellular space] <-> L-Threonine [periplasm]. L-threonine transport via diffusion (extracellular to periplasm), no gene assigned.
- L-Tryptophan [extracellular space] <-> L-Tryptophan [periplasm]. L-tryptophan transport via diffusion (extracellular to periplasm), no gene assigned.
- Zinc [extracellular space] <-> Zinc [periplasm]. Zinc (Zn+2) transport via diffusion (extracellular to periplasm), no gene assigned.